A KEGG organism pathway
Organism: Acetoanaerobium noterae (Prokaryotes > Bacteria > Clostridia > Acetoanaerobium)
The steps and any description are KEGG's general ones. This genome's genes are matched to them by orthology.
Only part of this genome's gene assignments is listed here.

Reactions:
(R)-2-Methylmalate <=> 2-Methylmaleate. (R)-2-Methylmalate <=> 2-Methylmaleate + H2O (R03896, EC 4.2.1.35). Catalysed by 3-isopropylmalate/(R)-2-methylmalate dehydratase small subunit: dmdB (ANDSL2_03830).
2-Methylmaleate <=> D-erythro-3-Methylmalate. 2-Methylmaleate + H2O <=> D-erythro-3-Methylmalate (R03898, EC 4.2.1.35). Catalysed by 3-isopropylmalate/(R)-2-methylmalate dehydratase small subunit: dmdB.
D-erythro-3-Methylmalate <=> 2-Oxobutanoate. 2-Oxobutanoate + CO2 + NADH + H+ <=> D-erythro-3-Methylmalate + NAD+ (R00994, EC 1.1.1.85). Catalysed by 3-isopropylmalate dehydrogenase: leuB (ANDSL2_03840).
Pyruvate => (S)-2-Acetolactate. (S)-2-Acetolactate + CO2 <=> 2 Pyruvate (R00226, EC 2.2.1.6). Catalysed by acetolactate synthase I/II/III large subunit: ilvB (ANDSL2_13910).

Name of this pathway: C5-Branched dibasic acid metabolism - Acetoanaerobium noterae
KEGG pathway anot00660
Class: Metabolism > Carbohydrate metabolism
